Teichoic acid biosynthesis - Elizabethkingia sp. 2-6
KEGG pathway elz00552
Organism: Elizabethkingia sp. 2-6 (Prokaryotes > Bacteria > Bacteroidota > Elizabethkingia)
Genes are placed on KEGG's reference pathway by orthology. The organism may not use every step.
Class: Metabolism > Glycan biosynthesis and metabolism

## Reactions
  di-trans,poly-cis-Undecaprenyl diphosphate => di-trans,poly-cis-Undecaprenyl phosphate. di-trans,poly-cis-Undecaprenyl diphosphate + H2O <=> di-trans,poly-cis-Undecaprenyl phosphate + Orthophosphate (R05627, EC 3.6.1.27). Catalysed by undecaprenyl-diphosphatase: FCS00_20090; undecaprenyl-diphosphatase: FCS00_00145.
  UDP-N-acetyl-D-glucosamine + di-trans,poly-cis-Undecaprenyl phosphate => N-Acetyl-alpha-D-glucosaminyl-diphospho-ditrans,octacis-undecaprenol. UDP-N-acetyl-D-glucosamine + di-trans,poly-cis-Undecaprenyl phosphate <=> N-Acetyl-alpha-D-glucosaminyl-diphospho-ditrans,octacis-undecaprenol + UMP (R12859, EC 2.7.8.33). Catalysed by UDP-GlcNAc:undecaprenyl-phosphate/decaprenyl-phosphate GlcNAc-1-phosphate transferase: FCS00_14510, FCS00_14730.
